Folate biosynthesis in Methylobacterium nodulans ORS 2060

Genome GCF_000022085.1 (Alphaproteobacteria); 6 of 9 orthologous groups present.

- FolE, GTP cyclohydrolase I (COG0302; EC 3.5.4.16): MNOD_RS29605 (WP_015932650.1, 223 aa), MNOD_RS33900 (WP_015933476.1, 219 aa), MNOD_RS39100 (WP_043754173.1, 181 aa)
- FolB, Dihydroneopterin aldolase (COG1539; EC 4.1.2.25): MNOD_RS28290 (WP_015932403.1, 122 aa)
- FolK, 7,8-dihydro-6-hydroxymethylpterin-pyrophosphokinase (COG0801; EC 2.7.6.3): MNOD_RS28285 (WP_015932402.1, 171 aa)
- FolP, Dihydropteroate synthase (COG0294; EC 2.5.1.15): MNOD_RS25180 (WP_015931775.1, 471 aa), MNOD_RS28295 (WP_244424820.1, 258 aa)
- FolC, Folylpolyglutamate synthase/Dihydrofolate synthase (COG0285; EC 6.3.2.12;EC 6.3.2.17): MNOD_RS07800 (WP_015928307.1, 441 aa)
- FolA, Dihydrofolate reductase (COG0262; EC 1.5.1.3): MNOD_RS03400 (WP_015927437.1, 163 aa), MNOD_RS21800 (WP_015931130.1, 135 aa)
Not found in this genome: FolE2 (COG1469), NIF3 (COG0327), PhoA (COG1785)
